Protoporphyrin-IX biosynthesis in Trema andersonii

Class: Porphyrin-containing compound metabolism. Proteins placed by automatic annotation (unreviewed entries).

Sub-pathway: 5-aminolevulinate from L-glutamyl-tRNA(Glu)
Step 1 of 2: glutamyl-tRNA reductase (EC 1.2.1.70). Genes: PanWU01x14_038310 (A0A2P5A400), PanWU01x14_096030 (A0A2P5D4P6)
  (S)-4-amino-5-oxopentanoate + tRNA(Glu) + NADP(+) = L-glutamyl-tRNA(Glu) + NADPH + H(+) [RHEA:12344]
Step 2 of 2: glutamate-1-semialdehyde 2,1-aminomutase (EC 5.4.3.8). Genes: PanWU01x14_028410 (A0A2P5DVB3)
  (S)-4-amino-5-oxopentanoate = 5-aminolevulinate [RHEA:14265]

Sub-pathway: coproporphyrinogen-III from 5-aminolevulinate
Step 1 of 4: porphobilinogen synthase (EC 4.2.1.24). Genes: PanWU01x14_060360 (A0A2P5DIX3)
  2 5-aminolevulinate = porphobilinogen + 2 H2O + H(+) [RHEA:24064]
Step 3 of 4: uroporphyrinogen-III synthase (EC 4.2.1.75). Genes: PanWU01x14_248380 (A0A2P5BDI8)
  hydroxymethylbilane = uroporphyrinogen III + H2O [RHEA:18965]
Step 4 of 4: uroporphyrinogen decarboxylase (EC 4.1.1.37). Genes: PanWU01x14_370780 (A0A2P5A456), PanWU01x14_370020 (A0A2P5A4F9), PanWU01x14_015400 (A0A2P5E0I0)
  uroporphyrinogen III + 4 H(+) = coproporphyrinogen III + 4 CO2 [RHEA:19865]

Sub-pathway: protoporphyrinogen-IX from coproporphyrinogen-III (O2 route)
Step 1 of 1: coproporphyrinogen oxidase (EC 1.3.3.3). Genes: PanWU01x14_181390 (A0A2P5C5W1)
  coproporphyrinogen III + O2 + 2 H(+) = protoporphyrinogen IX + 2 CO2 + 2 H2O [RHEA:18257]

Sub-pathway: protoporphyrin-IX from protoporphyrinogen-IX
Step 1 of 1: protoporphyrinogen oxidase (EC 1.3.3.4). Genes: PanWU01x14_275870 (A0A2P5B374), PanWU01x14_260020 (A0A2P5B954)
  protoporphyrinogen IX + 3 O2 = protoporphyrin IX + 3 H2O2 [RHEA:25576]

Not placed at a step:
Other members. Genes: PanWU01x14_340270 (A0A2P5AEG9), PanWU01x14_105010 (A0A2P5D1C5)
